DNA replication in Lactobacillus johnsonii N6.2

Class: Genetic information processing. Proteins placed by automatic annotation (unreviewed entries).

Member: ribonucleoside-diphosphate reductase (EC 1.17.4.1). Genes: T285_08230 (A0A7D9N8A8)
  a 2'-deoxyribonucleoside 5'-diphosphate + [thioredoxin]-disulfide + H2O = a ribonucleoside 5'-diphosphate + [thioredoxin]-dithiol [RHEA:23252]
